7-cyano-7-deazaguanine biosynthesis in Veillonella seminalis ACS-216-V-Col6b

Class: Purine metabolism. Proteins placed by automatic annotation (unreviewed entries).

Member: 6-carboxytetrahydropterin synthase (EC 4.1.2.50). Genes: HMPREF9282_00490 (K9D2X3)
  7,8-dihydroneopterin 3'-triphosphate + H2O = 6-carboxy-5,6,7,8-tetrahydropterin + triphosphate + acetaldehyde + 2 H(+) [RHEA:27966]
Member: 7-carboxy-7-deazaguanine synthase (EC 4.3.99.3). Genes: queE (HMPREF9282_00489, K9DIR7)
  6-carboxy-5,6,7,8-tetrahydropterin + H(+) = 7-carboxy-7-carbaguanine + NH4(+) [RHEA:27974]
Member: 7-cyano-7-deazaguanine synthase (EC 6.3.4.20). Genes: queC (HMPREF9282_00413, K9D5V9)
  7-carboxy-7-carbaguanine + NH4(+) + 2 ATP = 7-cyano-7-carbaguanine + 2 AMP + 2 diphosphate + 2 H(+) [RHEA:27982]
